Cellular respiration > oxidative phosphorylation > cytochrome c oxidase complex
Calamus simplicifolius, MapMan bin assignment (PLAZA 5.0)

Identifier: 2.4.5
Parent bin: Cellular respiration > oxidative phosphorylation
Child terms with annotated genes: Cellular respiration > oxidative phosphorylation > cytochrome c oxidase complex > core components (12); Cellular respiration > oxidative phosphorylation > cytochrome c oxidase complex > accessory assembly components (9)

Cellular respiration > oxidative phosphorylation > cytochrome c oxidase complex > core components (12):
CALSI_Maker00034112, CALSI_Maker00028016, CALSI_Maker00030821, CALSI_Maker00008918, CALSI_Maker00033935, CALSI_Maker00019360, CALSI_Maker00030309, CALSI_Maker00012410, CALSI_Maker00023266, CALSI_Maker00031285, CALSI_Maker00012401, CALSI_Maker00016707

Cellular respiration > oxidative phosphorylation > cytochrome c oxidase complex > accessory assembly components (9):
CALSI_Maker00040548, CALSI_Maker00046156, CALSI_Maker00043947, CALSI_Maker00026051, CALSI_Maker00041201, CALSI_Maker00003276, CALSI_Maker00003132, CALSI_Maker00033197, CALSI_Maker00000698
